Redox homeostasis > tocopherol biosynthesis > phytol kinase (VTE5)
Citrus clementina, MapMan bin assignment (PLAZA 5.0)

Identifier: 10.6.7
Parent bin: Redox homeostasis > tocopherol biosynthesis

Genes assigned to this bin (2):
- LOC18034042 (probable phytol kinase 3, chloroplastic)
- LOC18044510 (probable phytol kinase 1, chloroplastic)
